Organism: Pandoraea terrigena. Proteins placed by automatic annotation (unreviewed entries).

Member: UDP-glucose 4-epimerase (EC 5.1.3.2). Genes: lnpD (PTE31013_04242, A0A5E4Y0U1)
  UDP-alpha-D-glucose = UDP-alpha-D-galactose [RHEA:22168]

Pathway: galactose metabolism (carbohydrate metabolism) in Pandoraea terrigena.
